AGORA2 Slackia piriformis YIT 12062: Reactions with no subsystem
Organism: Slackia piriformis YIT 12062
15 reactions and 42 genes.

reaction | equation | compartment | EC | gene rule | PMID
ATPS4: ATP synthase (four protons for one ATP) | ADP [cytosol] + 4 H+ [extracellular space] + phosphate [cytosol] => ATP [cytosol] + H2O [cytosol] + 3 H+ [cytosol] | several | 3.6.3.14 | 742818.3.peg.1369 and 742818.3.peg.1370 and 742818.3.peg.1371 and 742818.3.peg.1372 and 742818.3.peg.1373 and 742818.3.peg.1374 and 742818.3.peg.1375 and 742818.3.peg.1376 | -
CYTBD: cytochrome oxidase bd (ubiquinol-8: 2 protons) | 2 H+ [cytosol] + 0.5 O2 [cytosol] + Ubiquinol-8 [cytosol] => H2O [cytosol] + 2 H+ [extracellular space] + Ubiquinone-8 [cytosol] | several | 1.10.3.14 | 742818.3.1760_17.peg or 742818.3.1761_19.peg | -
FLVRx: flavin reductase (NAD) | H+ + NADH + Riboflavin => NAD+ + Reduced riboflavin | cytosol | 1.5.1.36, 1.5.1.41 | g.27488.CDS.1207 | -
HYD1: hydrogenase (ubiquinone-8: 2 protons) | Hydrogen [cytosol] + 2 H+ [cytosol] + Ubiquinone-8 [cytosol] => 2 H+ [extracellular space] + Ubiquinol-8 [cytosol] | several | 1.12.99.6 | unknown genes and g.27488.CDS.1422 and unknown genes | -
NADH5: NADH dehydrogenase (ubiquinone-8 ) | H+ + NADH + Ubiquinone-8 => NAD+ + Ubiquinol-8 | cytosol | 1.6.5.3 | g.27488.CDS.1479 | -
CYTBD2: cytochrome oxidase bd (menaquinol-8: 2 protons) | 2 H+ [cytosol] + Menaquinol 8 [cytosol] + 0.5 O2 [cytosol] => H2O [cytosol] + 2 H+ [extracellular space] + Menaquinone 8 [cytosol] | several | 1.10.3.12 | 742818.3.1760_17.peg or 742818.3.1761_19.peg | -
NADH10: NADH dehydrogenase (menaquinone-8 & 0 protons) | H+ + Menaquinone 8 + NADH => Menaquinol 8 + NAD+ | cytosol | 1.6.5.3 | g.27488.CDS.1479 | -
DMSOR1: Dimethyl sulfoxide reductase (Menaquinol 8) | Dimethyl sulfoxide + Menaquinol 8 => Dimethyl sulfide + H2O + Menaquinone 8 | cytosol | 1.8.5.3 | (g.27488.CDS.1111 or g.27488.CDS.698 or g.27488.CDS.724) and (g.27488.CDS.224 or g.27488.CDS.1069 or g.27488.CDS.1807 or g.27488.CDS.834 or g.27488.CDS.707) and (g.27488.CDS.1931 or g.27488.CDS.944 or g.27488.CDS.1157 or g.27488.CDS.175) | -
biomass416 | 0.0030965 10-Formyltetrahydrofolate + 0.0030965 2-Demethylmenaquinone 8 + 0.0030965 5-Methyltetrahydrofolate + 0.0030965 acyl carrier protein + 0.025011 Peptidoglycan polymer (n subunits) + 0.0030965 Adenosylcobalamin + 0.42793 L-alanine + 0.0030965 S-Adenosyl-L-methionine + 0.2467 L-arginine + 0.20083 L-asparagine + 0.20083 L-aspartate + 40.1102 ATP + 0.0030965 calcium(2+) + 0.0030965 Chloride + 0.010648 cardiolipin (tetraoctadecanoyl, n-C18:0) + 0.010648 cardiolipin (14-methyl-hexadecanoyl, anteiso-C17) + 0.010648 cardiolipin (15-methyl-hexadecanoyl, iso-C17) + 0.0030965 CoA + 0.0030965 Co2+ + 0.084104 CTP + 0.0030965 Cu2+ + 0.076146 L-cysteine + 0.013558 dATP + 0.018481 dCTP + 0.018481 dGTP + DNA replication + 0.013558 dTTP + 0.0030965 FAD + 0.0030965 Fe2+ + 0.0030965 Fe3+ + 0.21909 L-glutamine + 0.21909 L-glutamate + 0.50987 Glycine + 0.001806 glycerol teichoic acid (n=45), linked, unsubstituted + 0.001806 glycerol teichoic acid (n=45), linked, D-ala substituted + 0.001806 glycerol teichoic acid (n=45), linked, glucose substituted + 0.0030965 Reduced glutathione + 0.13541 GTP + 35.5403 H2O + 0.079264 L-histidine + 0.2418 L-isoleucine + 0.0030965 potassium + 0.37539 L-leucine + 0.28544 L-lysine + 0.1278 L-methionine + 0.0030965 magnesium + 0.0030965 Mn2+ + 0.0030965 Menaquinone 8 + 0.0030965 NAD+ + 0.0030965 NADP+ + 0.010648 phosphatidylethanolamine (dioctadecanoyl, n-C18:0) + 0.010648 Phosphatidylethanolamine (14-methyl-hexadecanoyl, anteiso-C17) + 0.010648 Phosphatidylethanolamine (15-methyl-hexadecanoyl, iso-C17) + 0.010648 Phosphatidylglycerol (dioctadecanoyl, n-C18:0) + 0.010648 Phosphatidylglycerol (14-methyl-hexadecanoyl, anteiso-C17) + 0.010648 Phosphatidylglycerol (15-methyl-hexadecanoyl, iso-C17) + 0.15452 L-phenylalanine + 0.0030965 Protoheme + 0.18435 L-proline + Protein biosynthesis + 0.0030965 Putrescine + 0.0030965 Pyridoxal 5-phosphate + 0.0030965 Ubiquinone-8 + 0.0030965 Riboflavin + RNA transcription + 0.17946 L-serine + 0.0030965 Siroheme + 0.0030965 sulfate + 0.0030965 Spermidine + 0.001885 minor teichoic acid (acetylgalactosamine glucose phosphate, n=30) + 0.0030965 5,6,7,8-Tetrahydrofolate + 0.0030965 Thiamine diphosphate + 0.21107 L-threonine + 0.047202 L-tryptophan + 0.12068 L-tyrosine + 0.025011 Undecaprenyl diphosphate + 0.001806 UDP-D-glucuronate + 0.090832 UTP + 0.35223 L-valine + 0.0030965 Zinc => 0.025011 Peptidoglycan polymer (n-1 subunits) + 40 ADP + 0.0030965 apoprotein + Produced biomass + 0.0030965 Cobinamide + 0.0030965 5,6-Dimethylbenzimidazole + 40 H+ + 39.9969 phosphate + 0.4846 Diphosphate | cytosol | - | - | -
DMSORmq: Dimethyl sulfoxide reductase (Menaquinol) | Dimethyl sulfoxide [extracellular space] + Menaquinol 8 [cytosol] => Dimethyl sulfide [extracellular space] + H2O [extracellular space] + Menaquinone 8 [cytosol] | several | - | 742818.3.1647_18.peg or 742818.3.1649_18.peg or 742818.3.1650_16.peg or 742818.3.1651_14.peg or 742818.3.174_14.peg or 742818.3.175_16.peg or 742818.3.176_17.peg or 742818.3.178_18.peg or 742818.3.377_18.peg or 742818.3.378_13.peg or 742818.3.379_16.peg or 742818.3.46_14.peg or 742818.3.47_17.peg or 742818.3.854_20.peg or 742818.3.855_16.peg or 742818.3.856_13.peg or 742818.3.857_18.peg | -
TMAOR1: Trimethylamine N-oxide reductase (menaquinol 8) | H+ + Menaquinol 8 + Trimethylamine N-oxide => H2O + Menaquinone 8 + trimethylamine | cytosol | 1.6.6.9 | (g.27488.CDS.1931 or g.27488.CDS.175 or g.27488.CDS.1157 or g.27488.CDS.944) and (g.27488.CDS.1111 or g.27488.CDS.724 or g.27488.CDS.698) and (g.27488.CDS.224 or g.27488.CDS.1069 or g.27488.CDS.1807 or g.27488.CDS.707 or g.27488.CDS.834) | -
DMSOR2: Dimethyl sulfoxide reductase (Demethylmenaquinol 8) | 2-Demethylmenaquinol 8 + Dimethyl sulfoxide => 2-Demethylmenaquinone 8 + Dimethyl sulfide + H2O | cytosol | 1.8.5.3 | (g.27488.CDS.698 or g.27488.CDS.724 or g.27488.CDS.1111) and (g.27488.CDS.224 or g.27488.CDS.1069 or g.27488.CDS.1807 or g.27488.CDS.707 or g.27488.CDS.834) and (g.27488.CDS.175 or g.27488.CDS.1157 or g.27488.CDS.944 or g.27488.CDS.1931) | -
NADH9: NADH dehydrogenase (demethylmenaquinone-8 & 0 protons) | 2-Demethylmenaquinone 8 + H+ + NADH => 2-Demethylmenaquinol 8 + NAD+ | cytosol | 1.6.5.3 | g.27488.CDS.1479 | -
DMSORdmq: Dimethyl sulfoxide reductase (2-demethylmenaquinone) | 2-Demethylmenaquinol 8 [cytosol] + Dimethyl sulfoxide [extracellular space] => 2-Demethylmenaquinone 8 [cytosol] + Dimethyl sulfide [extracellular space] + H2O [extracellular space] | several | - | 742818.3.1647_18.peg or 742818.3.1649_18.peg or 742818.3.1650_16.peg or 742818.3.1651_14.peg or 742818.3.174_14.peg or 742818.3.175_16.peg or 742818.3.176_17.peg or 742818.3.178_18.peg or 742818.3.377_18.peg or 742818.3.378_13.peg or 742818.3.379_16.peg or 742818.3.46_14.peg or 742818.3.47_17.peg or 742818.3.854_20.peg or 742818.3.855_16.peg or 742818.3.856_13.peg or 742818.3.857_18.peg | -
TMAOR2: Trimethylamine N-oxide reductase (demethylmenaquinol 8) | 2-Demethylmenaquinol 8 + H+ + Trimethylamine N-oxide => 2-Demethylmenaquinone 8 + H2O + trimethylamine | cytosol | 1.6.6.9 | (g.27488.CDS.1111 or g.27488.CDS.724 or g.27488.CDS.698) and (g.27488.CDS.1069 or g.27488.CDS.1807 or g.27488.CDS.834 or g.27488.CDS.707 or g.27488.CDS.224) and (g.27488.CDS.944 or g.27488.CDS.175 or g.27488.CDS.1157 or g.27488.CDS.1931) | -